Glycerol degradation via glycerol kinase pathway in Comamonas terrigena

Class: Polyol metabolism. Proteins placed by automatic annotation (unreviewed entries).

Sub-pathway: sn-glycerol 3-phosphate from glycerol
Step 1 of 1: glycerol kinase (EC 2.7.1.30). Genes: glpK (CRM82_01310, A0A2A7UQ44)
  glycerol + ATP = sn-glycerol 3-phosphate + ADP + H(+) [RHEA:21644]
